MapMan bin: Solute transport > channels > VIC superfamily > voltage-gated calcium cation channel (TPC)
Species: Actinidia chinensis
Database: MapMan bin assignment (PLAZA 5.0)
Identifier: 24.3.2.1
Parent bin: Solute transport > channels > VIC superfamily

Genes assigned to this bin (2):
- Actinidia11032
- Actinidia11076
